One subsystem of EMBL GEMs Arcanobacterium urinimassiliense Marseille P3248, a genome-scale metabolic model of Arcanobacterium urinimassiliense Marseille P3248: 3 reactions and 1 gene.
The model file names no subsystems; reactions are grouped by the subsystem or pathway that their identifiers have in BiGG, VMH, KEGG or MetaCyc, so a group may be only a fragment of its pathway.

reaction | equation | compartment | EC | gene rule | PMID
Deoxyguanosine kinase | ATP + Deoxyguanosine => ADP + DGMP + H+ | cytosol | 2.7.1.113, 2.7.1.145, 2.7.1.74 | - | -
Gnnuc | Guanosine + H2O => Guanine + D-Ribose | cytosol | 3.2.2.8 | - | -
Nucleoside diphosphate kinase  ATPIDP | ATP + IDP => ADP + ITP | cytosol | 2.7.4.6 | WP_073996139.1 | -

Subsystem: Purine metabolism